L-histidine degradation into L-glutamate in Rothia koreensis

Class: Amino-acid degradation. Proteins placed by automatic annotation (unreviewed entries).

Sub-pathway: N-formimidoyl-L-glutamate from L-histidine
Step 1 of 3: histidine ammonia-lyase (EC 4.3.1.3). Genes: hutH (GMA10_08960, A0A7K1LJG6)
  L-histidine = trans-urocanate + NH4(+) [RHEA:21232]
Step 2 of 3: urocanate hydratase (EC 4.2.1.49). Genes: hutU (GMA10_08945, A0A7K1LK73)
  4-imidazolone-5-propanoate = trans-urocanate + H2O [RHEA:13101]
Step 3 of 3: imidazolonepropionase (EC 3.5.2.7). Genes: hutI (GMA10_08950, A0A7K1LJW8)
  4-imidazolone-5-propanoate + H2O = N-formimidoyl-L-glutamate [RHEA:23660]

Sub-pathway: L-glutamate from N-formimidoyl-L-glutamate (hydrolase route)
Step 1 of 1: formimidoylglutamase (EC 3.5.3.8). Genes: hutG (GMA10_08955, A0A7K1LJF8), hutG (GMA10_09780, A0A7K1LK41)
  N-formimidoyl-L-glutamate + H2O = formamide + L-glutamate [RHEA:22492]
